Chromatin organisation > nucleosome remodeling > CHD chromatin remodeling activities > CHD3-type chromatin remodeling factor (PKL/PKR)
Quercus lobata, MapMan bin assignment (PLAZA 5.0)

Identifier: 12.4.7.2
Parent bin: Chromatin organisation > nucleosome remodeling > CHD chromatin remodeling activities

Genes assigned to this bin (2):
- QL11p013542
- LOC115974878 (CHD3-type chromatin-remodeling factor PICKLE)
